One subsystem of EMBL GEMs Deinococcus geothermalis DSM 11300, a genome-scale metabolic model of Deinococcus geothermalis DSM 11300: 108 reactions and 80 genes.
The model file names no subsystems; reactions are grouped by the subsystem or pathway that their identifiers have in BiGG, VMH, KEGG or MetaCyc, so a group may be only a fragment of its pathway.

1. 5'-deoxyadenosine nuclosidase
   5'-Deoxyadenosine + H2O → 5'-deoxyribose + Adenine  (cytosol)
   Genes: WP_011529919.1

2. 4-amino-4-deoxychorismate synthase, EC 2.6.1.85
   Chorismate + L-Glutamine → 4-amino-4-deoxychorismate + L-Glutamate  (cytosol)

3. 4-aminobenzoate synthase, EC 4.1.3.38
   4-amino-4-deoxychorismate → 4-Aminobenzoate + H+ + Pyruvate  (cytosol)
   Genes: WP_011529564.1

4. Dihydropteroate synthase, EC 2.5.1.15
   4-Aminobenzoate + 6-hydroxymethyl-dihydropterin pyrophosphate → Dihydropteroate + Diphosphate  (cytosol)
   Genes: WP_011529543.1

5. Dihydrofolate synthase, EC 6.3.2.17
   ATP + Dihydropteroate + L-Glutamate → ADP + 7,8-Dihydrofolate + H+ + Phosphate  (cytosol)
   Genes: WP_011529480.1

6. Dihydrofolate reductase, EC 1.5.1.3
   7,8-Dihydrofolate + H+ + Nicotinamide adenine dinucleotide phosphate - reduced ⇌ Nicotinamide adenine dinucleotide phosphate + 5,6,7,8-Tetrahydrofolate  (cytosol)

7. 1-deoxy-D-xylulose 5-phosphate synthase, EC 2.2.1.7
   Glyceraldehyde 3-phosphate + H+ + Pyruvate → CO2 + 1-deoxy-D-xylulose 5-phosphate  (cytosol)
   Genes: WP_011530131.1

8. 1-deoxy-D-xylulose reductoisomerase, EC 1.1.1.267
   1-deoxy-D-xylulose 5-phosphate + H+ + Nicotinamide adenine dinucleotide phosphate - reduced → 2-C-methyl-D-erythritol 4-phosphate + Nicotinamide adenine dinucleotide phosphate  (cytosol)
   Genes: WP_011530180.1

9. 2-C-methyl-D-erythritol 4-phosphate cytidylyltransferase, EC 2.7.7.60
   2-C-methyl-D-erythritol 4-phosphate + CTP + H+ → 4-(cytidine 5'-diphospho)-2-C-methyl-D-erythritol + Diphosphate  (cytosol)
   Genes: WP_011529331.1

10. 4-(cytidine 5'-diphospho)-2-C-methyl-D-erythritol kinase, EC 2.7.1.148
   4-(cytidine 5'-diphospho)-2-C-methyl-D-erythritol + ATP → 2-phospho-4-(cytidine 5'-diphospho)-2-C-methyl-D-erythritol + ADP + H+  (cytosol)
   Genes: WP_011529330.1

11. 2-C-methyl-D-erythritol 2,4-cyclodiphosphate synthase, EC 4.6.1.12
   2-phospho-4-(cytidine 5'-diphospho)-2-C-methyl-D-erythritol → 2-C-methyl-D-erythritol 2,4-cyclodiphosphate + CMP  (cytosol)
   Genes: WP_011529223.1

12. 2C-methyl-D-erythritol 2,4 cyclodiphosphate dehydratase
   2-C-methyl-D-erythritol 2,4-cyclodiphosphate + Nicotinamide adenine dinucleotide - reduced → 1-hydroxy-2-methyl-2-(E)-butenyl 4-diphosphate + H2O + Nicotinamide adenine dinucleotide  (cytosol)
   Genes: WP_011529847.1

13. 1-hydroxy-2-methyl-2-(E)-butenyl 4-diphosphate reductase (dmpp), EC 1.17.1.2
   H+ + 1-hydroxy-2-methyl-2-(E)-butenyl 4-diphosphate + Nicotinamide adenine dinucleotide - reduced → Dimethylallyl diphosphate + H2O + Nicotinamide adenine dinucleotide  (cytosol)
   Genes: WP_011530147.1 or WP_011530706.1

14. Dimethylallyltranstransferase, EC 2.5.1.1
   Dimethylallyl diphosphate + Isopentenyl diphosphate → Geranyl diphosphate + Diphosphate  (cytosol)
   Genes: WP_011530747.1 or WP_041220961.1

15. Geranyltranstransferase, EC 2.5.1.10
   Geranyl diphosphate + Isopentenyl diphosphate → Farnesyl diphosphate + Diphosphate  (cytosol)
   Genes: WP_011529171.1 or WP_011529667.1 or WP_011530747.1 or WP_041220961.1

16. Octaprenyl pyrophosphate synthase, EC 2.5.1.90
   Farnesyl diphosphate + 5 Isopentenyl diphosphate → All-trans-Octaprenyl diphosphate + 5 Diphosphate  (cytosol)
   Genes: WP_041220961.1

17. 1,4-dihydroxy-2-naphthoate octaprenyltransferase, EC 2.5.1.74
   1,4-Dihydroxy-2-naphthoate + H+ + All-trans-Octaprenyl diphosphate → 2-Demethylmenaquinol 8 + CO2 + Diphosphate  (cytosol)

18. S-adenosylmethione:2-demthylmenaquinole methyltransferase (menaquinone 8), EC 2.1.1.163
   2-Demethylmenaquinol 8 + S-Adenosyl-L-methionine → S-Adenosyl-L-homocysteine + H+ + Menaquinol 8  (cytosol)
   Genes: WP_011529208.1

19. Undecaprenyl diphosphate synthase, EC 2.5.1, 2.5.1.31, 2.5.1.
   Farnesyl diphosphate + 8 Isopentenyl diphosphate → 8 Diphosphate + Undecaprenyl diphosphate  (cytosol)
   Genes: WP_011529171.1

20. Isopentenyl-diphosphate D-isomerase, EC 5.3.3.2
   Isopentenyl diphosphate ⇌ Dimethylallyl diphosphate  (cytosol)
   Genes: WP_011530512.1

21. 1-hydroxy-2-methyl-2-(E)-butenyl 4-diphosphate reductase (ipdp), EC 1.17.1.2
   H+ + 1-hydroxy-2-methyl-2-(E)-butenyl 4-diphosphate + Nicotinamide adenine dinucleotide - reduced → H2O + Isopentenyl diphosphate + Nicotinamide adenine dinucleotide  (cytosol)
   Genes: WP_011530147.1 or WP_011530706.1

22. Pyridoxine 5'-phosphate synthase
   1-deoxy-D-xylulose 5-phosphate + Nicotinamide adenine dinucleotide + O-Phospho-4-hydroxy-L-threonine → CO2 + H+ + 2 H2O + Nicotinamide adenine dinucleotide - reduced + Pyridoxine 5'-phosphate + Phosphate  (cytosol)

23. Pyridoxine 5'-phosphate oxidase, EC 1.4.3.5
   O2 + Pyridoxine 5'-phosphate → Hydrogen peroxide + Pyridoxal 5'-phosphate  (cytosol)
   Genes: WP_011529589.1

24. D-alanine transaminase
   D-Alanine + Pyridoxal 5'-phosphate → Pyridoxamine 5'-phosphate + Pyruvate  (cytosol)
   Genes: WP_011529371.1

25. Hypothetical enyme, EC 3.1.3.74
   H2O + Pyridoxamine 5'-phosphate → Phosphate + Pyridoxamine  (cytosol)

26. Pyridoxamine kinase, EC 2.7.1.35
   ATP + Pyridoxamine → ADP + H+ + Pyridoxamine 5'-phosphate  (cytosol)
   Genes: WP_011529294.1

27. Pyridoxamine 5'-phosphate oxidase, EC 1.4.3.5
   H2O + O2 + Pyridoxamine 5'-phosphate → Hydrogen peroxide + Ammonium + Pyridoxal 5'-phosphate  (cytosol)
   Genes: WP_011529589.1

28. Alanine transaminase
   L-Alanine + Pyridoxal 5'-phosphate → Pyridoxamine 5'-phosphate + Pyruvate  (cytosol)
   Genes: WP_011529371.1

29. Pyridoxal 5-phosphate phosphatase, EC 3.1.3.74
   H2O + Pyridoxal 5'-phosphate → Phosphate + Pyridoxal  (cytosol)
   Genes: WP_011529294.1 or WP_011530272.1 or WP_011530863.1

30. Pyridoxal kinase, EC 2.7.1.35
   ATP + Pyridoxal → ADP + H+ + Pyridoxal 5'-phosphate  (cytosol)
   Genes: WP_011529294.1

31. Pyridoxine 5-phosphate phosphatase, EC 3.1.3.74
   H2O + Pyridoxine 5'-phosphate → Phosphate + Pyridoxine  (cytosol)
   Genes: WP_011529294.1 or WP_011530272.1

32. Pyridoxine kinase, EC 2.7.1.35
   ATP + Pyridoxine → ADP + H+ + Pyridoxine 5'-phosphate  (cytosol)
   Genes: WP_011529294.1

33. Thiazole phosphate synthesis
   ATP + L-Cysteine + 1-deoxy-D-xylulose 5-phosphate + L-Tyrosine → 4-Methyl-5-(2-phosphoethyl)-thiazole + L-Alanine + AMP + CO2 + H+ + H2O + Diphosphate + 4-Hydroxy-benzyl alcohol  (cytosol)
   Genes: WP_011531043.1

34. Thiamine-phosphate diphosphorylase, EC 2.5.1.3
   2-Methyl-4-amino-5-hydroxymethylpyrimidine diphosphate + 4-Methyl-5-(2-phosphoethyl)-thiazole + H+ → Diphosphate + Thiamin monophosphate  (cytosol)
   Genes: WP_011531041.1 or WP_011531045.1

35. Thiamine-phosphate kinase, EC 2.7.4.16
   ATP + Thiamin monophosphate → ADP + Thiamine diphosphate  (cytosol)

36. Glutamyl-tRNA synthetase, EC 6.1.1.24
   ATP + L-Glutamate + TRNA (Glu) → AMP + L-Glutamyl-tRNA(Glu) + Diphosphate  (cytosol)
   Genes: WP_011530160.1 or WP_011530668.1

37. Glutamyl-tRNA reductase, EC 1.2.1.70
   L-Glutamyl-tRNA(Glu) + H+ + Nicotinamide adenine dinucleotide phosphate - reduced → L-Glutamate 1-semialdehyde + Nicotinamide adenine dinucleotide phosphate + TRNA (Glu)  (cytosol)
   Genes: WP_011531247.1

38. Glutamate-1-semialdehyde aminotransferase, EC 5.4.3.8
   L-Glutamate 1-semialdehyde ⇌ 5-Amino-4-oxopentanoate  (cytosol)
   Genes: WP_041221353.1

39. Porphobilinogen synthase, EC 4.2.1.24
   2 5-Amino-4-oxopentanoate → H+ + 2 H2O + Porphobilinogen  (cytosol)
   Genes: WP_011530022.1

40. Hydroxymethylbilane synthase, EC 4.3.1.8
   H2O + 4 Porphobilinogen → Hydroxymethylbilane + 4 Ammonium  (cytosol)
   Genes: WP_011529243.1

41. Uroporphyrinogen-III synthase, EC 4.2.1.75
   Hydroxymethylbilane → H2O + Uroporphyrinogen III  (cytosol)
   Genes: WP_011525662.1 or WP_011531250.1

42. Uroporphyrinogen methyltransferase, EC 2.1.1.107
   2 S-Adenosyl-L-methionine + Uroporphyrinogen III → 2 S-Adenosyl-L-homocysteine + Dihydrosirohydrochlorin + H+  (cytosol)
   Genes: WP_011531250.1 or WP_041221405.1

43. Sirohydrochlorin dehydrogenase (NAD), EC 1.3.1.76
   Dihydrosirohydrochlorin + Nicotinamide adenine dinucleotide → H+ + Nicotinamide adenine dinucleotide - reduced + Sirohydrochlorin  (cytosol)
   Genes: WP_041221405.1

44. Sirohydrochlorin ferrochelatase, EC 4.99.1.4
   Fe2+ + Sirohydrochlorin → 3 H+ + Siroheme  (cytosol)
   Genes: WP_041221405.1

45. O-Phospho-4-hydroxy-L-threonine:2-oxoglutarate aminotransferase, EC 2.6.1.52
   L-Glutamate + 2-Oxo-3-hydroxy-4-phosphobutanoate ⇌ 2-Oxoglutarate + O-Phospho-4-hydroxy-L-threonine  (cytosol)

46. S-adenosylmethione:2-demethylmenaquinone methyltransferase
   2-Demethylmenaquinone 8 + S-Adenosyl-L-methionine → S-Adenosyl-L-homocysteine + H+ + Menaquinone 8  (cytosol)
   Genes: WP_041220933.1

47. L-aspartate oxidase
   L-Aspartate + Menaquinone 8 → H+ + Iminoaspartate + Menaquinol 8  (cytosol)
   Genes: WP_011530296.1

48. Quinolinate synthase, EC 2.5.1.72
   Dihydroxyacetone phosphate + Iminoaspartate → 2 H2O + Phosphate + Quinolinate  (cytosol)
   Genes: WP_011530298.1

49. Nicotinate-nucleotide diphosphorylase (carboxylating), EC 2.4.2.19
   2 H+ + 5-Phospho-alpha-D-ribose 1-diphosphate + Quinolinate → CO2 + Nicotinate D-ribonucleotide + Diphosphate  (cytosol)
   Genes: WP_011530297.1

50. 4-amino-2-methyl-5-phosphomethylpyrimidine synthetase
   5-amino-1-(5-phospho-D-ribosyl)imidazole + H2O → 4-Amino-2-methyl-5-phosphomethylpyrimidine + 2 Formate + 4 H+  (cytosol)
   Genes: WP_011531046.1

51. Phosphomethylpyrimidine kinase, EC 2.7.4.7
   4-Amino-2-methyl-5-phosphomethylpyrimidine + ATP → 2-Methyl-4-amino-5-hydroxymethylpyrimidine diphosphate + ADP  (cytosol)
   Genes: WP_011531041.1

52. 2-Methyl-4-amino-5-hydroxymethylpyrimidine diphosphatase
   2-Methyl-4-amino-5-hydroxymethylpyrimidine diphosphate + H2O → 4-Amino-2-methyl-5-phosphomethylpyrimidine + H+ + Phosphate  (cytosol)
   Genes: WP_011525948.1 or WP_011530863.1

53. 4-amino-2-methyl-5-phosphomethylpyrimidine synthetase
   5-amino-1-(5-phospho-D-ribosyl)imidazole + H2O + Nicotinamide adenine dinucleotide → 4-Amino-2-methyl-5-phosphomethylpyrimidine + 2 Formate + 3 H+ + Nicotinamide adenine dinucleotide - reduced  (cytosol)
   Genes: WP_011531046.1

54. Aspartate 1-decarboxylase, EC 4.1.1.15
   L-Aspartate + H+ → Beta-Alanine + CO2  (cytosol)
   Genes: WP_011530551.1

55. Pantothenate synthase, EC 6.3.2.1
   Beta-Alanine + ATP + (R)-Pantoate → AMP + H+ + (R)-Pantothenate + Diphosphate  (cytosol)
   Genes: WP_011529813.1

56. Pantothenate kinase, EC 2.7.1.33
   ATP + (R)-Pantothenate → D-4'-Phosphopantothenate + ADP + H+  (cytosol)
   Genes: WP_011529352.1 or WP_011530875.1

57. Phosphopantothenate-cysteine ligase, EC 6.3.2.5
   D-4'-Phosphopantothenate + CTP + L-Cysteine → N-((R)-4-Phosphopantothenoyl)-L-cysteine + CMP + H+ + Diphosphate  (cytosol)
   Genes: WP_083807154.1

58. Phosphopantothenoylcysteine decarboxylase, EC 4.1.1.36
   N-((R)-4-Phosphopantothenoyl)-L-cysteine + H+ → CO2 + Pantetheine 4'-phosphate  (cytosol)
   Genes: WP_083807154.1

59. Pantetheine-phosphate adenylyltransferase, EC 2.7.7.3
   ATP + H+ + Pantetheine 4'-phosphate → Dephospho-CoA + Diphosphate  (cytosol)
   Genes: WP_011529434.1

60. Dephospho-CoA kinase, EC 2.7.1.24
   ATP + Dephospho-CoA → ADP + Coenzyme A + H+  (cytosol)
   Genes: WP_011529969.1

61. L-aspartate oxidase
   L-Aspartate + Ubiquinone-8 → H+ + Iminoaspartate + Ubiquinol-8  (cytosol)
   Genes: WP_011530296.1

62. L-aspartate oxidase, EC 1.5.99
   L-Aspartate + Fumarate → H+ + Iminoaspartate + Succinate  (cytosol)
   Genes: WP_011530296.1

63. L-aspartate oxidase, EC 1.4.3.16
   L-Aspartate + O2 → H+ + Hydrogen peroxide + Iminoaspartate  (cytosol)
   Genes: WP_011530296.1

64. Cobinamide adenyltransferase, EC 2.5.1.17
   ATP + Cobinamide + H+ ⇌ Adenosyl cobinamide + Inorganic triphosphate  (cytosol)
   Genes: WP_011525690.1

65. Cob(I)alamin adenosyltransferase, EC 2.5.1.17
   ATP + Cob(I)alamin + H+ ⇌ Adenosylcobalamin + Inorganic triphosphate  (cytosol)
   Genes: WP_011525690.1

66. Cobinamide adenyltransferase
   ATP + Cobinamide + H2O → Adenosyl cobinamide + Phosphate + Diphosphate  (cytosol)
   Genes: WP_011525690.1

67. Cob(I)alamin adenosyltransferase, EC 2.5.1.17
   ATP + Cob(I)alamin + H2O → Adenosylcobalamin + Phosphate + Diphosphate  (cytosol)
   Genes: WP_011525690.1

68. Cyclic pyranopterin monophosphate synthase, EC 4.1.99.18
   GTP + H2O → Cyclic pyranopterin monophosphate + Diphosphate  (cytosol)
   Genes: WP_011529485.1 and WP_011530888.1

69. Molybdopterin synthase
   Cyclic pyranopterin monophosphate + Cu2+ + 2 MoaD Protein with thiocarboxylate → 5 H+ + 2 MoaD Protein with carboxylate + Molybdopterin  (cytosol)

70. Molybdopterin synthase sulfurylase
   ATP + H+ + MoaD Protein with carboxylate → MoaD Protein with bound AMP + Diphosphate  (cytosol)

71. MoaD sulfuration (nadh, assumed)
   IscS with bound sulfur + MoaD Protein with bound AMP + Nicotinamide adenine dinucleotide - reduced → AMP + IscS sulfur acceptor protein + MoaD Protein with thiocarboxylate + Nicotinamide adenine dinucleotide  (cytosol)

72. ISC Cysteine desulfuration
   L-Cysteine + IscS sulfur acceptor protein → L-Alanine + IscS with bound sulfur  (cytosol)
   Genes: WP_011531073.1

73. Molybdopterin adenylyltransferase, EC 2.7.7.75
   ATP + H+ + Molybdopterin → Adenylated molybdopterin + Diphosphate  (cytosol)
   Genes: WP_011529740.1

74. Bis-molybdenum cofactor synthase
   Molybdenum cofactor + Adenylated molybdopterin → AMP + Bis-molybdenum cofactor + Cu2+  (cytosol)
   Genes: WP_011531065.1

75. Bis-molybdopterin guanine dinucleotide synthase (single GDP)
   Bis-molybdenum cofactor + GTP + H+ → Bis-molybdopterin mono-guanine dinucleotide + Diphosphate  (cytosol)
   Genes: WP_041220910.1

76. Bis-molybdopterin guanine dinucleotide synthase
   Bis-molybdopterin mono-guanine dinucleotide + GTP + H+ → Bis-molybdopterin guanine dinucleotide + Diphosphate  (cytosol)
   Genes: WP_041220910.1

77. Molybdenum cofactor synthase
   2 H+ + Molybdate + Adenylated molybdopterin → AMP + Cu2+ + H2O + Molybdenum cofactor  (cytosol)
   Genes: WP_011531065.1

78. 3,4-Dihydroxy-2-butanone-4-phosphate synthase, EC 4.1.99.12
   D-Ribulose 5-phosphate → 3,4-dihydroxy-2-butanone 4-phosphate + Formate + H+  (cytosol)
   Genes: WP_011529450.1

79. Riboflavin synthase, EC 2.5.1.78
   4-(1-D-Ribitylamino)-5-aminouracil + 3,4-dihydroxy-2-butanone 4-phosphate → 6,7-Dimethyl-8-(1-D-ribityl)lumazine + 2 H2O + Phosphate  (cytosol)
   Genes: WP_011529451.1 or (WP_011529449.1 and WP_011529451.1)

80. Riboflavin synthase, EC 2.5.1.9
   2 6,7-Dimethyl-8-(1-D-ribityl)lumazine → 4-(1-D-Ribitylamino)-5-aminouracil + Riboflavin  (cytosol)
   Genes: WP_011529449.1 or WP_011529451.1 or (WP_011529449.1 and WP_011529451.1)

81. Riboflavin kinase, EC 2.7.1.26
   ATP + Riboflavin → ADP + FMN + H+  (cytosol)
   Genes: WP_011530463.1 or WP_011530934.1

82. FMN adenylyltransferase, EC 2.7.7.2
   ATP + FMN + H+ → Flavin adenine dinucleotide oxidized + Diphosphate  (cytosol)
   Genes: WP_011530934.1

83. FMN reductase, EC 1.5.1.42
   FMN + H+ + Nicotinamide adenine dinucleotide - reduced → Reduced FMN + Nicotinamide adenine dinucleotide  (cytosol)
   Genes: WP_011530103.1

84. Erythrose 4-phosphate dehydrogenase, EC 1.2.1.72
   D-Erythrose 4-phosphate + H2O + Nicotinamide adenine dinucleotide ⇌ 4-Phospho-D-erythronate + 2 H+ + Nicotinamide adenine dinucleotide - reduced  (cytosol)
   Genes: WP_011530267.1

85. Erythronate 4-phosphate (4per) dehydrogenase, EC 1.1.1.290
   4-Phospho-D-erythronate + Nicotinamide adenine dinucleotide ⇌ H+ + Nicotinamide adenine dinucleotide - reduced + 2-Oxo-3-hydroxy-4-phosphobutanoate  (cytosol)
   Genes: WP_011529853.1

86. GDP diphosphokinase, EC 2.7.6.5
   ATP + GDP → AMP + H+ + Guanosine 3',5'-bis(diphosphate)  (cytosol)
   Genes: WP_041221684.1

87. Guanosine-3',5'-bis(diphosphate) 3'-diphosphatase, EC 3.1.7.2
   H2O + Guanosine 3',5'-bis(diphosphate) → GDP + Diphosphate  (cytosol)
   Genes: WP_011529958.1

88. Glutathione oxidoreductase, EC 1.8.1.7
   Oxidized glutathione + H+ + Nicotinamide adenine dinucleotide phosphate - reduced ⇌ 2 Reduced glutathione + Nicotinamide adenine dinucleotide phosphate  (cytosol)

89. GTP cyclohydrolase I, EC 3.5.4.16
   GTP + H2O → 2-Amino-4-hydroxy-6-(erythro-1,2,3-trihydroxypropyl)dihydropteridine triphosphate + Formate + H+  (cytosol)
   Genes: WP_011529356.1

90. Dihydroneopterin triphosphate pyrophosphatase, EC 3.6.1.67
   2-Amino-4-hydroxy-6-(erythro-1,2,3-trihydroxypropyl)dihydropteridine triphosphate + H2O → Dihydroneopterin monophosphate + H+ + Diphosphate  (cytosol)
   Genes: WP_011530933.1 or WP_011531052.1

91. Dihydroneopterin monophosphate dephosphorylase, EC 3.6.1.-
   Dihydroneopterin monophosphate + H2O → Dihydroneopterin + Phosphate  (cytosol)
   Genes: WP_011530144.1

92. Dihydroneopterin aldolase reversible, EC 4.1.2.25
   Dihydroneopterin ⇌ 6-hydroxymethyl dihydropterin + Glycolaldehyde  (cytosol)
   Genes: WP_011530237.1

93. 6-hydroxymethyl-dihydropterin pyrophosphokinase, EC 2.7.6.3
   6-hydroxymethyl dihydropterin + ATP → 6-hydroxymethyl-dihydropterin pyrophosphate + AMP + H+  (cytosol)
   Genes: WP_011529545.1

94. GTP cyclohydrolase II (25drapp), EC 3.5.4.25
   GTP + 3 H2O → 2,5-Diamino-6-(ribosylamino)-4-(3H)-pyrimidinone 5'-phosphate + Formate + 2 H+ + Diphosphate  (cytosol)
   Genes: WP_011529450.1

95. Diaminohydroxyphosphoribosylaminopryrimidine deaminase (25drapp), EC 3.5.4.26
   2,5-Diamino-6-(ribosylamino)-4-(3H)-pyrimidinone 5'-phosphate + H+ + H2O → 5-Amino-6-(5'-phosphoribosylamino)uracil + Ammonium  (cytosol)
   Genes: WP_011529448.1

96. 5-amino-6-(5-phosphoribosylamino)uracil reductase, EC 1.1.1.193
   5-Amino-6-(5'-phosphoribosylamino)uracil + H+ + Nicotinamide adenine dinucleotide phosphate - reduced → 5-Amino-6-(5'-phosphoribitylamino)uracil + Nicotinamide adenine dinucleotide phosphate  (cytosol)
   Genes: WP_011529448.1

97. Pyrimidine phosphatase, EC 3.1.3.-
   5-Amino-6-(5'-phosphoribitylamino)uracil + H2O → 4-(1-D-Ribitylamino)-5-aminouracil + Phosphate  (cytosol)

98. GTP diphosphokinase, EC 2.7.6.5
   ATP + GTP → AMP + Guanosine 3'-diphosphate 5'-triphosphate + H+  (cytosol)
   Genes: WP_011530557.1 or WP_041221684.1

99. Guanosine 3'-diphosphate 5'-triphosphate 3'-diphosphatase, EC 3.1.7.2
   Guanosine 3'-diphosphate 5'-triphosphate + H2O → GTP + Diphosphate  (cytosol)
   Genes: WP_011529958.1

100. Hydroxymethylpyrimidine kinase (ATP), EC 2.7.1.49
   4-Amino-5-hydroxymethyl-2-methylpyrimidine + ATP → 4-Amino-2-methyl-5-phosphomethylpyrimidine + ADP + H+  (cytosol)
   Genes: WP_011529294.1 or WP_011531041.1

101. 3-methyl-2-oxobutanoate hydroxymethyltransferase, EC 2.1.2.11
   3-Methyl-2-oxobutanoate + H2O + 5,10-Methylenetetrahydrofolate → 2-Dehydropantoate + 5,6,7,8-Tetrahydrofolate  (cytosol)
   Genes: WP_011529558.1

102. 2-dehydropantoate 2-reductase, EC 1.1.1.169
   2-Dehydropantoate + H+ + Nicotinamide adenine dinucleotide phosphate - reduced → Nicotinamide adenine dinucleotide phosphate + (R)-Pantoate  (cytosol)
   Genes: WP_011529744.1

103. NAD diphosphatase, EC 3.6.1.9
   H2O + Nicotinamide adenine dinucleotide → AMP + 2 H+ + NMN  (cytosol)
   Genes: WP_041221001.1

104. Nicotinamide-nucleotide adenylyltransferase, EC 2.7.7.18
   ATP + H+ + NMN → Nicotinamide adenine dinucleotide + Diphosphate  (cytosol)
   Genes: WP_011529378.1

105. NAD nucleosidase, EC 3.5.1.-
   H2O + Nicotinamide adenine dinucleotide → ADPribose + H+ + Nicotinamide  (cytosol)

106. NAD synthase (nh3), EC 6.3.1.5
   ATP + Deamino-NAD+ + Ammonium → AMP + H+ + Nicotinamide adenine dinucleotide + Diphosphate  (cytosol)
   Genes: WP_011530460.1

107. Nicotinic acid mononucleotide pyrophosphorylase, EC 6.3.4.21
   ATP + H2O + Nicotinate + 5-Phospho-alpha-D-ribose 1-diphosphate → ADP + Nicotinate D-ribonucleotide + Phosphate + Diphosphate  (cytosol)
   Genes: WP_011530458.1

108. Ribosylnicotinamide kinase, EC 2.7.1.22
   ATP + N Ribosylnicotinamide C11H15N2O5 → ADP + H+ + NMN  (cytosol)
   Genes: WP_011526045.1

Genes: WP_011525948.1, WP_011530863.1, WP_011529919.1, WP_011529564.1, WP_011529371.1, WP_011529208.1, WP_041220933.1, WP_011531046.1, WP_011529448.1, WP_011530551.1, WP_011530296.1, WP_011531065.1, WP_041220910.1, WP_011525690.1, WP_011529330.1, WP_011529485.1, WP_011530888.1, WP_011529450.1, WP_011529480.1, WP_011530237.1, WP_011529543.1, WP_011530747.1, WP_041220961.1, WP_011530147.1, WP_011530706.1, WP_011530144.1, WP_011530933.1, WP_011531052.1, WP_011529969.1, WP_011529744.1, WP_011530180.1, WP_011530131.1, WP_011530267.1, WP_011530934.1, WP_011530103.1, WP_041221353.1, WP_041221684.1, WP_011529958.1, WP_011531247.1, WP_011530160.1, WP_011530668.1, WP_011529171.1, WP_011529667.1, WP_011529356.1, WP_011530557.1, WP_011529243.1, WP_011529294.1, WP_011531041.1, WP_011529545.1, WP_011531073.1, WP_011530512.1, WP_011529847.1, WP_011529223.1, WP_011529331.1, WP_011529558.1, WP_011529740.1, WP_041221001.1, WP_011530460.1, WP_011530458.1, WP_011529378.1, WP_011530297.1, WP_011529813.1, WP_011529589.1, WP_011530272.1, WP_011529853.1, WP_011529352.1, WP_011530875.1, WP_011530022.1, WP_083807154.1, WP_011529434.1, WP_011530298.1, WP_011530463.1, WP_011529451.1, WP_011529449.1, WP_011526045.1, WP_041221405.1, WP_011531043.1, WP_011531045.1, WP_011531250.1, WP_011525662.1

Subsystem: Cofactor and Prosthetic Group Biosynthesis